Coenzyme A biosynthesis in Labedella phragmitis

Class: Cofactor biosynthesis. Proteins placed by automatic annotation (unreviewed entries).

Sub-pathway: CoA from (R)-pantothenate
Step 1 of 5: pantothenate kinase (EC 2.7.1.33). Genes: coaA (ELQ90_11480, A0A444PRW4)
  (R)-pantothenate + ATP = (R)-4'-phosphopantothenate + ADP + H(+) [RHEA:16373]
Step 3 of 5: phosphopantothenoylcysteine decarboxylase (EC 4.1.1.36); phosphopantothenate--cysteine ligase (CTP) (EC 6.3.2.5). Genes: coaBC (ELQ90_10435, A0A444PTQ2)
  N-[(R)-4-phosphopantothenoyl]-L-cysteine + H(+) = (R)-4'-phosphopantetheine + CO2 [RHEA:16793]
  (R)-4'-phosphopantothenate + L-cysteine + CTP = N-[(R)-4-phosphopantothenoyl]-L-cysteine + CMP + diphosphate + H(+) [RHEA:19397]
Step 4 of 5: pantetheine-phosphate adenylyltransferase (EC 2.7.7.3). Genes: coaD (ELQ90_07880, A0A444PVS6)
  (R)-4'-phosphopantetheine + ATP + H(+) = 3'-dephospho-CoA + diphosphate [RHEA:19801]
Step 5 of 5: dephospho-CoA kinase (EC 2.7.1.24). Genes: coaE (ELQ90_06515, A0A3S3Z4V5)
  3'-dephospho-CoA + ATP = ADP + CoA + H(+) [RHEA:18245]
